MapMan bin: Cellular respiration > oxidative phosphorylation > alternative NAD(P)H dehydrogenase activities > mitochondrial uncoupling protein (PUMP)
Species: Elaeis guineensis
Database: MapMan bin assignment (PLAZA 5.0)
Identifier: 2.4.2.3
Parent bin: Cellular respiration > oxidative phosphorylation > alternative NAD(P)H dehydrogenase activities

Genes assigned to this bin (1):
- p5.00_sc00020_p0231
